Organism: Amycolatopsis panacis. Proteins placed by automatic annotation (unreviewed entries).

Sub-pathway: L-seryl-tRNA(Sec) from L-serine and tRNA(Sec)
Step 1 of 1: serine--tRNA ligase (EC 6.1.1.11). Genes: serS (D5S19_15750, A0A419I3S5)
  tRNA(Ser) + L-serine + ATP = L-seryl-tRNA(Ser) + AMP + diphosphate + H(+) [RHEA:12292]
  tRNA(Sec) + L-serine + ATP = L-seryl-tRNA(Sec) + AMP + diphosphate + H(+) [RHEA:42580]

Pathway: selenocysteinyl-tRNA(Sec) biosynthesis (aminoacyl-trna biosynthesis) in Amycolatopsis panacis.
